N-acetylneuraminate degradation in Erwinia billingiae Eb661

Class: Amino-sugar metabolism. Proteins placed by automatic annotation (unreviewed entries).

Sub-pathway: D-fructose 6-phosphate from N-acetylneuraminate
Step 5 of 5: glucosamine-6-phosphate deaminase (EC 3.5.99.6). Genes: nagB (EbC_12700, D8MPP4)
  alpha-D-glucosamine 6-phosphate + H2O = beta-D-fructose 6-phosphate + NH4(+) [RHEA:12172]
